DNA damage response > nonhomologous end-joining (NHEJ) repair > Ku70-Ku80 helicase complex > component KU70
Oryza brachyantha, MapMan bin assignment (PLAZA 5.0)

Identifier: 14.4.1.1
Parent bin: DNA damage response > nonhomologous end-joining (NHEJ) repair > Ku70-Ku80 helicase complex

Genes assigned to this bin (1):
- LOC102701278 (ATP-dependent DNA helicase 2 subunit KU70)
